L-leucine biosynthesis in Methylophilus medardicus

Class: Amino-acid biosynthesis. Proteins placed by automatic annotation (unreviewed entries).

Sub-pathway: L-leucine from 3-methyl-2-oxobutanoate
Step 1 of 4: 2-isopropylmalate synthase (EC 2.3.3.13). Genes: leuA (FIU01_02450, A0A5B8CQZ0), leuA (FIU01_07590, A0A5B8CTH3)
  3-methyl-2-oxobutanoate + acetyl-CoA + H2O = (2S)-2-isopropylmalate + CoA + H(+) [RHEA:21524]
Step 2 of 4: 3-isopropylmalate dehydratase (EC 4.2.1.33). Genes: leuC (FIU01_06750, A0A5B8CSG6), leuD (FIU01_06745, A0A5B8CSY5)
  (2R,3S)-3-isopropylmalate = (2S)-2-isopropylmalate [RHEA:32287]
Step 3 of 4: 3-isopropylmalate dehydrogenase (EC 1.1.1.85). Genes: leuB (FIU01_06740, A0A5B8CSQ5)
  (2R,3S)-3-isopropylmalate + NAD(+) = 4-methyl-2-oxopentanoate + CO2 + NADH [RHEA:32271]
Step 4 of 4: branched-chain-amino-acid transaminase (EC 2.6.1.42). Genes: ilvE (FIU01_10100, A0A5B8CVX7)
  L-isoleucine + 2-oxoglutarate = (S)-3-methyl-2-oxopentanoate + L-glutamate [RHEA:24801]
  L-leucine + 2-oxoglutarate = 4-methyl-2-oxopentanoate + L-glutamate [RHEA:18321]
  L-valine + 2-oxoglutarate = 3-methyl-2-oxobutanoate + L-glutamate [RHEA:24813]
